UDP-N-acetyl-alpha-D-glucosamine biosynthesis in Thermosyntropha lipolytica DSM 11003

Class: Nucleotide-sugar biosynthesis. Proteins placed by automatic annotation (unreviewed entries).

Sub-pathway: UDP-N-acetyl-alpha-D-glucosamine from N-acetyl-alpha-D-glucosamine 1-phosphate
Step 1 of 1: UDP-N-acetylglucosamine diphosphorylase (EC 2.7.7.23); glucosamine-1-phosphate N-acetyltransferase (EC 2.3.1.157). Genes: glmU (SAMN02745221_00194, A0A1M5JRH7)
  N-acetyl-alpha-D-glucosamine 1-phosphate + UTP + H(+) = UDP-N-acetyl-alpha-D-glucosamine + diphosphate [RHEA:13509]
  alpha-D-glucosamine 1-phosphate + acetyl-CoA = N-acetyl-alpha-D-glucosamine 1-phosphate + CoA + H(+) [RHEA:13725]
